ECM-receptor interaction - Rhinolophus ferrumequinum (greater horseshoe bat)
KEGG pathway rfq04512
Organism: Rhinolophus ferrumequinum (greater horseshoe bat) (Eukaryotes > Animals > Mammals > Chiroptera)
Genes are placed on KEGG's reference pathway by orthology. The organism may not use every step.
Class: Environmental Information Processing > Signaling molecules and interaction

The extracellular matrix (ECM) consists of a complex mixture of structural and functional macromolecules and serves an important role in tissue and organ morphogenesis and in the maintenance of cell and tissue structure and function. Specific interactions between cells and the ECM are mediated by transmembrane molecules, mainly integrins and perhaps also proteoglycans, CD36, or other cell-surface-associated components. These interactions lead to a direct or indirect control of cellular activities such as adhesion, migration, differentiation, proliferation, and apoptosis. In addition, integrins function as mechanoreceptors and provide a force-transmitting physical link between the ECM and the cytoskeleton. Integrins are a family of glycosylated, heterodimeric transmembrane adhesion receptors that consist of noncovalently bound alpha- and beta-subunits.

Interactions and regulation (reference wiring, genes placed by orthology)
  COL1A2 group (COL1A2, COL1A1, COL2A1, COL4A2, COL4A1, COL4A6, COL4A4, COL4A3, COL4A5, COL6A3, COL6A1, COL6A2, COL6A5, COL6A6, COL9A3, COL9A1, COL9A2, 117036601 [COL6A]) activates the complex of ITGB1 + ITGA1.
  LAMC1 group (LAMC1, LAMB1, LAMA1, LAMA2, LAMA3, LAMA5, LAMA4, LAMB3, LAMB4, LAMC2, LAMC3, 117036648 [LAMB2], 117037112 [LAMB2]) activates the complex of ITGB1 + ITGA1.
  COL1A2 group activates the complex of ITGA2 + ITGB1.
  LAMC1 group activates the complex of ITGA2 + ITGB1.
  FN1 activates the complex of ITGA8 + ITGB1.
  VTN activates the complex of ITGA8 + ITGB1.
  TNR group (TNR, TNN, TNXB, TNC) activates the complex of ITGA8 + ITGB1.
  The complex of NPNT + FREM2/FREM1 + FRAS1 activates the complex of ITGA8 + ITGB1.
  VTN activates the complex of ITGAV + ITGB3.
  FN1 activates the complex of ITGAV + ITGB3.
  VWF activates the complex of ITGAV + ITGB3.
  SPP1 activates the complex of ITGAV + ITGB3.
  IBSP activates the complex of ITGAV + ITGB3.
  DMP1 activates the complex of ITGAV + ITGB3.
  MEPE activates the complex of ITGAV + ITGB3.
  COL1A2 group activates CD44.
  CD44 is linked to Hyaluronic acid via Hyaluronic acid.
  FN1 activates CD44.
  LAMC1 group activates CD44.
  COL1A2 group activates SDC1/SDC4.
  FN1 activates SDC1/SDC4.
  CHAD activates the complex of ITGA2 + ITGB1.
  LAMC1 group activates the complex of ITGA3 + ITGB1.
  RELN activates the complex of ITGA3 + ITGB1.
  THBS1 group (THBS1, THBS3, THBS2, THBS4, COMP) activates the complex of ITGA3 + ITGB1.
  COL1A2 group activates the complex of ITGA3 + ITGB1.
  TNR group activates the complex of ITGA9 + ITGB1.
  SPP1 activates the complex of ITGA9 + ITGB1.
  COL1A2 group activates the complex of ITGA9 + ITGB1.
  LAMC1 group activates the complex of ITGA9 + ITGB1.
  TNR group activates the complex of ITGAV + ITGB3.
  THBS1 group activates the complex of ITGAV + ITGB3.
  VTN activates the complex of ITGA2B + ITGB3.
  FN1 activates the complex of ITGA2B + ITGB3.
  VWF activates the complex of ITGA2B + ITGB3.
  THBS1 group activates the complex of ITGA2B + ITGB3.
  THBS1 group activates SDC1/SDC4.
  TNR group activates SDC1/SDC4.
  LAMC1 group activates SV2A/SV2B/SV2C.
  FN1 activates the complex of ITGA3 + ITGB1.
  FN1 activates the complex of ITGA4 + ITGB1.
  SPP1 activates the complex of ITGA4 + ITGB1.
  COL1A2 group activates the complex of ITGA10 + ITGB1.
  COL1A2 group activates the complex of ITGA11 + ITGB1.
  FN1 activates the complex of ITGAV + ITGB1.
  VTN activates the complex of ITGAV + ITGB5.
  IBSP activates the complex of ITGAV + ITGB5.
  SPP1 activates the complex of ITGAV + ITGB5.
  FN1 activates the complex of ITGB6 + ITGAV.
  THBS1 group activates CD36.
  VWF activates the complex of GP9 + GP1BB + GP1BA + GP5.
  COL1A2 group activates GP6.
  FN1 activates the complex of ITGA5 + ITGB1.
  LAMC1 group activates the complex of ITGA6 + ITGB1.
  SPP1 activates the complex of ITGAV + ITGB1.
  VTN activates the complex of ITGAV + ITGB1.
  DSPP activates the complex of ITGAV + ITGB1.
  TNR group activates the complex of ITGB6 + ITGAV.
  COL1A2 group activates the complex of ITGB8 + ITGAV.
  FN1 activates the complex of ITGB8 + ITGAV.
  LAMC1 group activates the complex of ITGB8 + ITGAV.
  DSPP activates the complex of ITGB6 + ITGAV.
  LAMC1 group activates DAG1.
  AGRN activates DAG1.
  HSPG2 activates DAG1.
  THBS1 group activates CD47.
  LAMC1 group activates the complex of ITGA7 + ITGB1.
  FN1 activates the complex of ITGA4 + ITGB7.
  VTN activates the complex of ITGB8 + ITGAV.
  LAMC1 group activates the complex of ITGB4 + ITGA6.
  HMMR is linked to Hyaluronic acid via Hyaluronic acid.

Genes
  VWF (117028289): von Willebrand factor [K03900]
  THBS3 (117015102): thrombospondin-3 isoform X1 [K04659]
  THBS2 (117019072): thrombospondin-2 [K04659]
  THBS4 (117025357): thrombospondin-4 [K04659]
  COMP (117037894): cartilage oligomeric matrix protein [K04659]
  LAMC1 (117014660): laminin subunit gamma-1 [K05635]
  LAMB1 (117012166): laminin subunit beta-1 [K05636]
  LAMA1 (117011961): laminin subunit alpha-1 [K05637]
  LAMA2 (117020214): laminin subunit alpha-2 isoform X1 [K05637]
  FN1 (117026176): fibronectin isoform X1 [K05717]
  ITGB1 (117022297): LOW QUALITY PROTEIN: integrin beta-1 [K05719]
  COL1A2 (117012341): collagen alpha-2(I) chain [K06236]
  COL1A1 (117013537): collagen alpha-1(I) chain [K06236]
  COL4A2 (117021788): collagen alpha-2(IV) chain [K06237]
  COL4A1 (117021789): collagen alpha-1(IV) chain [K06237]
  COL4A6 (117022417): collagen alpha-6(IV) chain [K06237]
  COL4A4 (117025810): collagen alpha-4(IV) chain [K06237]
  COL4A3 (117025811): collagen alpha-3(IV) chain [K06237]
  COL4A5 (117026250): collagen alpha-5(IV) chain isoform X1 [K06237]
  COL6A3 (117025867): collagen alpha-3(VI) chain [K06238]
  COL6A1 (117033836): collagen alpha-1(VI) chain [K06238]
  COL6A2 (117036050): collagen alpha-2(VI) chain isoform X1 [K06238]
  COL6A5 (117036561): LOW QUALITY PROTEIN: collagen alpha-5(VI) chain [K06238]
  117036601: collagen alpha-4(VI) chain-like [K06238]
  COL6A6 (117036692): LOW QUALITY PROTEIN: collagen alpha-6(VI) chain [K06238]
  LAMA3 (117011881): LOW QUALITY PROTEIN: laminin subunit alpha-3 [K06240]
  LAMA5 (117015825): laminin subunit alpha-5 [K06240]
  LAMA4 (117020550): laminin subunit alpha-4 isoform X1 [K06241]
  117036648: laminin subunit beta-2 isoform X1 [K06243]
  117037112: laminin subunit beta-2-like [K06243]
  LAMB3 (117014604): laminin subunit beta-3 isoform X1 [K06244]
  LAMB4 (117012110): laminin subunit beta-4 [K06245]
  LAMC2 (117014266): laminin subunit gamma-2 [K06246]
  LAMC3 (117032321): laminin subunit gamma-3 [K06247]
  CHAD (117013018): chondroadherin [K06248]
  RELN (117012170): LOW QUALITY PROTEIN: reelin [K06249; EC 3.4.21.-]
  SPP1 (117021999): osteopontin isoform X1 [K06250]
  VTN (117012681): vitronectin [K06251]
  TNR (117014329): tenascin-R isoform X1 [K06252]
  TNN (117014867): tenascin-N isoform X1 [K06252]
  TNXB (117016487): tenascin-X [K06252]
  TNC (117032123): tenascin isoform X1 [K06252]
  IBSP (117022282): bone sialoprotein 2 [K06253]
  AGRN (117026787): agrin [K06254]
  HSPG2 (117026763): basement membrane-specific heparan sulfate proteoglycan core protein [K06255]
  CD44 (117030577): CD44 antigen isoform X1 [K06256]
  SDC1 (117033046): syndecan-1 [K06257]
  SV2A (117014879): MFS transporter, VNT family, synaptic vesicle glycoprotein 2 [K06258]
  SV2B (117018843): MFS transporter, VNT family, synaptic vesicle glycoprotein 2 [K06258]
  SV2C (117024790): MFS transporter, VNT family, synaptic vesicle glycoprotein 2 [K06258]
  CD36 (117012184): platelet glycoprotein 4 isoform X1 [K06259]
  GP5 (117014518): platelet glycoprotein V [K06260]
  GP1BA (117012990): platelet glycoprotein Ib alpha chain [K06261]
  GP1BB (117017533): platelet glycoprotein Ib beta chain [K06262]
  GP9 (117011825): platelet glycoprotein IX [K06263]
  GP6 (117034861): platelet glycoprotein VI [K06264]
  DAG1 (117036651): dystroglycan 1 [K06265]
  CD47 (117034407): leukocyte surface antigen CD47 isoform X1 [K06266]
  HMMR (117017116): hyaluronan mediated motility receptor isoform X1 [K06267]
  ITGA2B (117012624): integrin alpha-IIb [K06476]
  ITGA1 (117025342): integrin alpha-1 isoform X1 [K06480]
  ITGA2 (117025275): integrin alpha-2 [K06481]
  ITGA3 (117013450): integrin alpha-3 isoform X1 [K06482]
  ITGA4 (117025777): LOW QUALITY PROTEIN: integrin alpha-4 [K06483]
  ITGA5 (117028364): integrin alpha-5 [K06484]
  ITGA6 (117026132): integrin alpha-6 isoform X1 [K06485]
  ITGAV (117025896): integrin alpha-V isoform X1 [K06487]
  ITGB3 (117013435): integrin beta-3 [K06493]
  ITGB4 (117013084): integrin beta-4 isoform X1 [K06525]
  ITGA7 (117028729): integrin alpha-7 isoform X1 [K06583]
  ITGA8 (117019175): integrin alpha-8 isoform X1 [K06584]
  ITGA9 (117037011): integrin alpha-9 [K06585]
  ITGA10 (117014895): integrin alpha-10 isoform X1 [K06586]
  ITGA11 (117024225): integrin alpha-11 [K06587]
  ITGB5 (117035495): integrin beta-5 [K06588]
  ITGB6 (117025444): integrin beta-6 isoform X1 [K06589]
  ITGB7 (117029392): integrin beta-7 [K06590]
  ITGB8 (117012361): integrin beta-8 isoform X1 [K06591]
  NPNT (117022225): nephronectin [K06824]
  COL9A3 (117015661): collagen alpha-3(IX) chain isoform X1 [K08131]
  COL9A1 (117020788): collagen alpha-1(IX) chain isoform X1 [K08131]
  COL9A2 (117027687): collagen alpha-2(IX) chain isoform X1 [K08131]
  SDC4 (117015853): syndecan 4 [K16338]
  THBS1 (117023582): thrombospondin-1 [K16857]
  COL2A1 (117029195): collagen alpha-1(II) chain isoform X1 [K19719]
  DMP1 (117022036): dentin matrix acidic phosphoprotein 1 [K23328]
  FRAS1 (117022465): extracelluar matrix protein FRAS1 [K23379]
  FREM2 (117021742): FRAS1-related extracelluar matrix protein 1/2 [K23380]
  FREM1 (117032389): FRAS1-related extracelluar matrix protein 1/2 [K23380]
  DSPP (117022034): dentin sialophosphoprotein [K23573]
  MEPE (117021998): matrix extracellular phosphoglycoprotein [K26442]
